Protein lipoylation via endogenous pathway in Teichococcus deserti

Class: Protein modification. Proteins placed by automatic annotation (unreviewed entries).

Sub-pathway: protein N(6)-(lipoyl)lysine from octanoyl-[acyl-carrier-protein]
Step 1 of 2: lipoyl(octanoyl) transferase (EC 2.3.1.181). Genes: lipB (BKE38_17415, A0A1V2GZY8)
  octanoyl-[ACP] + L-lysyl-[protein] = N(6)-octanoyl-L-lysyl-[protein] + holo-[ACP] + H(+) [RHEA:17665]
Step 2 of 2: lipoyl synthase (EC 2.8.1.8). Genes: lipA (BKE38_04510, A0A1V2H6E0)
  [[Fe-S] cluster scaffold protein carrying a second [4Fe-4S](2+) cluster] + N(6)-octanoyl-L-lysyl-[protein] + 2 oxidized [2Fe-2S]-[ferredoxin] + 2 S-adenosyl-L-methionine + 4 H(+) = [[Fe-S] cluster scaffold protein] + N(6)-[(R)-dihydrolipoyl]-L-lysyl-[protein] + 4 Fe(3+) + 2 hydrogen sulfide + 2 5'-deoxyadenosine + 2 L-methionine + 2 reduced [2Fe-2S]-[ferredoxin] [RHEA:16585]
